Oxidative phosphorylation - Flagellimonas rhodophyticola
KEGG pathway frh00190
Organism: Flagellimonas rhodophyticola (Prokaryotes > Bacteria > Bacteroidota > Flagellimonas)
Genes are placed on KEGG's reference pathway by orthology. The organism may not use every step.
Only part of this genome's gene assignments is listed here.
Class: Metabolism > Energy metabolism

## Genes
  ppk1 (ACOKFG_09200): polyphosphate kinase [K00937; EC 2.7.4.1]
  atpA (ACOKFG_03370): F-type H+/Na+-transporting ATPase subunit alpha [K02111; EC 7.1.2.2, 7.2.2.1]
  atpD (ACOKFG_02745): F-type H+/Na+-transporting ATPase subunit beta [K02112; EC 7.1.2.2, 7.2.2.1]
  atpG (ACOKFG_03375): F-type H+-transporting ATPase subunit gamma [K02115]
  cyoE (ACOKFG_06425): heme o synthase [K02257; EC 2.5.1.141]
